A KEGG organism pathway
Organism: Macaca mulatta (rhesus monkey) (Eukaryotes > Animals > Mammals > Primates)
The steps and any description are KEGG's general ones. This genome's genes are matched to them by orthology.

## Genes
- ATP4A (100426215): potassium-transporting ATPase alpha chain 1 isoform X1 [K01542; EC 7.2.2.19]
- ATP4B (698222): potassium-transporting ATPase subunit beta [K01543; EC 7.2.2.19]
- ATP6V1A (709958): V-type proton ATPase catalytic subunit A [K02145; EC 7.1.2.2]
- ATP6V0D2 (693838): V-type proton ATPase subunit d 2 [K02146]
- ATP6V0D1 (698345): V-type proton ATPase subunit d 1 isoform X1 [K02146]
- ATP6V1B1 (703646): V-type proton ATPase subunit B, kidney isoform isoform X1 [K02147]
- ATP6V1B2 (705605): LOW QUALITY PROTEIN: V-type proton ATPase subunit B, brain isoform [K02147]
- ATP6V1C1 (693840): V-type proton ATPase subunit C 1 [K02148]
- ATP6V1C2 (706673): V-type proton ATPase subunit C 2 isoform X3 [K02148]
- ATP6V1D (710240): V-type proton ATPase subunit D [K02149]
- ATP6V1E1 (709739): V-type proton ATPase subunit E 1 isoform X1 [K02150]
- ATP6V1E2 (714746): V-type proton ATPase subunit E 2 [K02150]
- ATP6V1F (702112): V-type proton ATPase subunit F [K02151]
- ATP6V1G1 (703655): V-type proton ATPase subunit G 1 [K02152]
- ATP6V1G3 (710372): V-type proton ATPase subunit G 3 [K02152]
- ATP6V1G2 (715331): V-type proton ATPase subunit G 2 [K02152]
- ATP6V0E1 (703342): V-type proton ATPase subunit e 1 [K02153]
- 712644: V-type H+-transporting ATPase subunit e [K02153]
- ATP6V0A1 (677865): V-type proton ATPase 116 kDa subunit a isoform X4 [K02154]
- ATP6V0A2 (710162): V-type proton ATPase 116 kDa subunit a [K02154]
- TCIRG1 (710650): V-type proton ATPase 116 kDa subunit a isoform X1 [K02154]
- ATP6V0A4 (715492): V-type proton ATPase 116 kDa subunit a [K02154]
- ATP6V0C (100425716): V-type proton ATPase 16 kDa proteolipid subunit [K02155]
- 114677611: V-type H+-transporting ATPase 16kDa proteolipid subunit [K02155]
- CLCNKB (703476): chloride channel Kb [K05018]
- SLC4A1 (100427618): band 3 anion transport protein isoform X2 [K06573]
- SLC12A7 (709581): solute carrier family 12 member 7 isoform X4 [K13627]
- CA2 (574263): carbonic anhydrase 2 [K18245; EC 4.2.1.1]

This pathway is Collecting duct acid secretion - Macaca mulatta (rhesus monkey).
KEGG pathway mcc04966
Class: Organismal Systems > Excretory system

One of the important roles of the collecting duct segment of the kidney nephron is acid secretion. As daily food intake loads acid into the body, urinary acid excretion is essential, and urine pH can drop as low as 4.5. The alpha-intercalated cell of collecting duct is the main responsible for hydrogen secretion into the urine. The carbon dioxide, which is generated in the cells and enters from the blood, is changed to carbonic acid. This carbonic acid is divided into hydrogen ion and bicarbonate ion. Intracellular CA II catalyses the formation of these ions. The hydrogen ion is secreted into the lumen by the luminal H(+)-ATPase. The bicarbonate ion is transported to the blood side by the anion exchanger type 1. Hydrogen ion in the lumen is trapped by urinary buffers. These include ammonium and phosphate.
